Organism: Knoellia locipacati. Proteins placed by automatic annotation (unreviewed entries).

Sub-pathway: glutathione from L-cysteine and L-glutamate
Step 2 of 2: glutathione synthase (EC 6.3.2.3). Genes: gshB (KLO01_04670, A0A512SWT6)
  gamma-L-glutamyl-L-cysteine + glycine + ATP = glutathione + ADP + phosphate + H(+) [RHEA:13557]

Pathway: glutathione biosynthesis (sulfur metabolism) in Knoellia locipacati.
